Putative Transporters in Sporosarcina koreensis S K12
Subsystem of EMBL GEMs Sporosarcina koreensis S K12, a genome-scale metabolic model of Sporosarcina koreensis S K12. It holds 4 reactions and 2 genes.
The model file names no subsystems; reactions are grouped by the subsystem or pathway that their identifiers have in BiGG, VMH, KEGG or MetaCyc, so a group may be only a fragment of its pathway.

- 4-Aminobutanoate [cytosol] + L-Glutamate [extracellular space] <=> L-Glutamate [cytosol] + 4-Aminobutanoate [extracellular space]. 4-aminobutyrate/glutamate antiport, no gene assigned.
- 3-hydroxycinnamic acid [extracellular space] + H+ [extracellular space] <=> 3-hydroxycinnamic acid [cytosol] + H+ [cytosol]. 3-hydroxycinnamic acid transport via proton symport, reversible, encoded by WP_040285574.1.
- 3-(3-hydroxy-phenyl)propionate [extracellular space] + H+ [extracellular space] <=> 3-(3-hydroxy-phenyl)propionate [cytosol] + H+ [cytosol]. 3-(3-hydroxyphenyl)propionate transport via proton symport, reversible, encoded by WP_040285574.1.
- H+ [extracellular space] + Phenylpropanoate [extracellular space] <=> H+ [cytosol] + Phenylpropanoate [cytosol]. 3-phenylpropionate transport via proton symport, reversible, encoded by WP_040285602.1.